Organism: Chlamydomonas reinhardtii
Source: MapMan bin assignment (MapMan 3, JGI v5.5)

Kinase (1):
- CHLRE_02g142466v5 (uncharacterized protein)

MapMan bin: signalling > receptor kinases > DUF 26;protein > postranslational modification
Parent bin: signalling > receptor kinases > DUF 26;protein
Child terms with annotated genes: signalling > receptor kinases > DUF 26;protein > postranslational modification > kinase (1)
